Nicotinate and nicotinamide metabolism - Candidatus Rhabdochlamydia porcellionis
KEGG pathway rpor00760
Organism: Candidatus Rhabdochlamydia porcellionis (Prokaryotes > Bacteria > Chlamydiota > Rhabdochlamydia)
Projected from a reference pathway through KEGG orthologs, so not all of it need apply to this organism.
Only part of this genome's gene assignments is listed here.
Class: Metabolism > Metabolism of cofactors and vitamins

[Reactions]
- Nicotinate D-ribonucleotide <=> Deamino-NAD+. ATP + Nicotinate D-ribonucleotide <=> Diphosphate + Deamino-NAD+ (R03005, EC 2.7.7.18). Catalysed by nicotinate-nucleotide adenylyltransferase: RHAB15C_0000384.
- Deamino-NAD+ => NAD+. ATP + Deamino-NAD+ + L-Glutamine + H2O <=> AMP + Diphosphate + NAD+ + L-Glutamate (R00257, EC 6.3.5.1). Catalysed by NAD+ synthase (glutamine-hydrolysing): RHAB15C_0001108.
- Nicotinate D-ribonucleotide => Nicotinate D-ribonucleoside. Nicotinate D-ribonucleotide + H2O <=> Nicotinate D-ribonucleoside + Orthophosphate (R03346, EC 3.1.3.5). Catalysed by 5'/3'-nucleotidase: RHAB15C_0000918.
- Deamino-NAD+ => Nicotinate D-ribonucleotide. Deamino-NAD+ + H2O <=> AMP + Nicotinate D-ribonucleotide (R03004, EC 3.6.1.9). Catalysed by nucleoside triphosphate diphosphatase: RHAB15C_0000777.
- NAD+ => Nicotinamide D-ribonucleotide. NAD+ + H2O <=> AMP + Nicotinamide D-ribonucleotide (R00103, EC 3.6.1.9). Catalysed by nucleoside triphosphate diphosphatase: RHAB15C_0000777.
- Nicotinamide D-ribonucleotide <=> NAD+. ATP + Nicotinamide D-ribonucleotide <=> Diphosphate + NAD+ (R00137, EC 2.7.7.18). Catalysed by nicotinate-nucleotide adenylyltransferase: RHAB15C_0000384.
- NAD+ => NADP+. ATP + NAD+ <=> ADP + NADP+ (R00104, EC 2.7.1.23). Catalysed by NAD+ kinase: RHAB15C_0000599.
- NAD+ <=> NADP+. NADPH + NAD+ <=> NADP+ + NADH (R00112, EC 1.6.1.1). Catalysed by NAD(P) transhydrogenase: RHAB15C_0000953, RHAB15C_0001170.
- Nicotinamide D-ribonucleotide => Nicotinamide-beta-riboside. Nicotinamide D-ribonucleotide + H2O <=> Nicotinamide-beta-riboside + Orthophosphate (R02323, EC 3.1.3.5). Catalysed by 5'/3'-nucleotidase: RHAB15C_0000918.
